# Amino sugar and nucleotide sugar metabolism - Sciurus carolinensis (gray squirrel)
KEGG pathway ncar00520
Organism: Sciurus carolinensis (gray squirrel) (Eukaryotes > Animals > Mammals > Rodents)
Derived from the reference map by orthology, which does not show that the pathway is active here.
Class: Metabolism > Carbohydrate metabolism

UDP-GlcNAc biosynthesis, eukaryotes, Fru-6P => UDP-GlcNAc (module M00892, complete in this genome):
1) D-Fructose 6-phosphate => D-Glucosamine 6-phosphate. L-Glutamine + D-Fructose 6-phosphate <=> L-Glutamate + D-Glucosamine 6-phosphate (R00768, EC 2.6.1.16). Catalysed by glutamine---fructose-6-phosphate transaminase (isomerizing): Gfpt2 (124987277), Gfpt1 (124963150).
2) D-Glucosamine 6-phosphate => N-Acetyl-D-glucosamine 6-phosphate. Acetyl-CoA + D-Glucosamine 6-phosphate <=> CoA + N-Acetyl-D-glucosamine 6-phosphate (R02058, EC 2.3.1.4). Catalysed by glucosamine-phosphate N-acetyltransferase: Gnpnat1 (124976201).
3) N-Acetyl-D-glucosamine 6-phosphate <=> N-Acetyl-alpha-D-glucosamine 1-phosphate (R08193, EC 5.4.2.3). Catalysed by phosphoacetylglucosamine mutase: Pgm3 (124989649).
4) N-Acetyl-alpha-D-glucosamine 1-phosphate => UDP-N-acetyl-alpha-D-glucosamine. UTP + N-Acetyl-alpha-D-glucosamine 1-phosphate <=> Diphosphate + UDP-N-acetyl-alpha-D-glucosamine (R00416, EC 2.7.7.23). Catalysed by UDP-N-acetylglucosamine/UDP-N-acetylgalactosamine diphosphorylase: Uap1 (124987501), Uap1l1 (124964281).

UDP-Glc biosynthesis, Glc => UDP-Glc (module M00549, complete in this genome):
1) alpha-D-Glucose => alpha-D-Glucose 6-phosphate. ATP + alpha-D-Glucose <=> ADP + alpha-D-Glucose 6-phosphate (R01786, EC 2.7.1.1, 2.7.1.2). Catalysed by hexokinase: Hk3 (124986673), Hk1 (124984677), Hkdc1 (124984933), Hk2 (124963144); glucokinase: Gck (124990937).
2) alpha-D-Glucose 6-phosphate <=> D-Glucose 1-phosphate. D-Glucose 1-phosphate <=> alpha-D-Glucose 6-phosphate (R00959, EC 5.4.2.2). Catalysed by phosphoglucomutase: Pgm1 (124986793), 124961334; phosphoglucomutase / phosphopentomutase: Pgm2 (124994957).
3) D-Glucose 1-phosphate <=> UDP-glucose. UTP + D-Glucose 1-phosphate <=> Diphosphate + UDP-glucose (R00289, EC 2.7.7.9). Catalysed by UTP--glucose-1-phosphate uridylyltransferase: Ugp2 (124962978).

GDP-Man biosynthesis, Man => GDP-Man (module M01015, complete in this genome):
1) D-Mannose => D-Mannose 6-phosphate. ATP + D-Mannose <=> ADP + D-Mannose 6-phosphate (R01326, EC 2.7.1.1). Catalysed by hexokinase: Hk3, Hk1, Hkdc1, Hk2.
2) D-Mannose 6-phosphate <=> D-Mannose 1-phosphate (R01818, EC 5.4.2.8). Catalysed by phosphomannomutase: 124991314, Pmm2 (124969837), Pmm1 (124983263).
3) D-Mannose 1-phosphate <=> GDP-mannose. GTP + D-Mannose 1-phosphate <=> Diphosphate + GDP-mannose (R00885, EC 2.7.7.13). Catalysed by mannose-1-phosphate guanylyltransferase: Gmppb (124993382), Gmppa (124979962).

UDP-Gal biosynthesis, Gal => UDP-Gal (module M00554, complete in this genome):
1) alpha-D-Galactose => alpha-D-Galactose 1-phosphate. ATP + alpha-D-Galactose <=> ADP + alpha-D-Galactose 1-phosphate (R01092, EC 2.7.1.6). Catalysed by galactokinase: Galk1 (124981335).
2) alpha-D-Galactose 1-phosphate <=> UDP-alpha-D-galactose. UDP-glucose + alpha-D-Galactose 1-phosphate <=> D-Glucose 1-phosphate + UDP-alpha-D-galactose (R00955, EC 2.7.7.12). Catalysed by UDPglucose--hexose-1-phosphate uridylyltransferase: Galt (124964013).

GDP-L-Fuc biosynthesis, L-Fuc => GDP-L-Fuc (module M01001, complete in this genome):
1) L-Fucose => L-Fucose 1-phosphate. ATP + L-Fucose <=> ADP + L-Fucose 1-phosphate (R03161, EC 2.7.1.52). Catalysed by fucokinase: Fcsk (124966567).
2) L-Fucose 1-phosphate <=> GDP-L-fucose. GTP + L-Fucose 1-phosphate <=> Diphosphate + GDP-L-fucose (R01951, EC 2.7.7.30). Catalysed by fucose-1-phosphate guanylyltransferase: Fpgt (124986725).

UDP-Xyl/L-Ara biosynthesis, UDP-Glc => UDP-Xyl => UDP-L-Ala (module M00997, partly present):
1) UDP-glucose => UDP-glucuronate. UDP-glucose + H2O + 2 NAD+ <=> UDP-glucuronate + 2 NADH + 2 H+ (R00286, EC 1.1.1.22). Catalysed by UDPglucose 6-dehydrogenase: Ugdh (124994931), 124960670.
2) UDP-glucuronate => UDP-D-xylose. UDP-glucuronate <=> UDP-D-xylose + CO2 (R01384, EC 4.1.1.35). Catalysed by UDP-glucuronate decarboxylase: Uxs1 (124963090).
3) UDP-D-xylose <=> UDP-L-arabinose. Reaction R01473. No gene is listed for this step.

Further reactions:
- N-Acetyl-alpha-D-galactosamine 1-phosphate <=> UDP-N-acetyl-D-galactosamine. UTP + N-Acetyl-alpha-D-galactosamine 1-phosphate <=> Diphosphate + UDP-N-acetyl-D-galactosamine (R10183, EC 2.7.7.83). Catalysed by UDP-N-acetylglucosamine/UDP-N-acetylgalactosamine diphosphorylase: Uap1, Uap1l1.
- N-Acetyl-D-glucosamine => N-Acetyl-D-glucosamine 6-phosphate. ATP + N-Acetyl-D-glucosamine <=> ADP + N-Acetyl-D-glucosamine 6-phosphate (R01201, EC 2.7.1.59). Catalysed by N-acetylglucosamine kinase: Nagk (124963186).
- D-Fructose 6-phosphate <=> D-Mannose 6-phosphate. D-Mannose 6-phosphate <=> D-Fructose 6-phosphate (R00772, EC 5.3.1.8). Catalysed by mannose-6-phosphate isomerase: Mpi (124977057).
- UDP-glucose <=> UDP-alpha-D-galactose (R00291, EC 5.1.3.2). Catalysed by UDP-glucose 4-epimerase: Gale (124985286).
- D-Glucosamine 6-phosphate => D-Fructose 6-phosphate. D-Glucosamine 6-phosphate + H2O <=> D-Fructose 6-phosphate + Ammonia (R00765, EC 3.5.99.6). Catalysed by glucosamine-6-phosphate deaminase: Gnpda2 (124994407), Gnpda1 (124987509).
- Chitin => N-Acetyl-D-glucosamine. Chitin + H2O <=> N-Acetyl-D-glucosamine + Chitin (R01206, EC 3.2.1.14). Catalysed by chitinase: Chia (124958133), 124987304.
- N-Acetyl-D-glucosamine <=> N-Acetyl-D-mannosamine (R01207, EC 5.1.3.8). Catalysed by N-acylglucosamine 2-epimerase: Renbp (124972079).
- N-Acetyl-D-mannosamine => N-Acetyl-D-mannosamine 6-phosphate. ATP + N-Acetyl-D-mannosamine <=> ADP + N-Acetyl-D-mannosamine 6-phosphate (R02705, EC 2.7.1.60). Catalysed by bifunctional UDP-N-acetylglucosamine 2-epimerase / N-acetylmannosamine kinase: Gne (124964247).
- D-Glucosamine => D-Glucosamine 6-phosphate. ATP + D-Glucosamine <=> ADP + D-Glucosamine 6-phosphate (R01961, EC 2.7.1.1). Catalysed by hexokinase: Hk3, Hk1, Hkdc1, Hk2.
- Chitin => Chitobiose. Chitin + H2O <=> Chitobiose + Chitin (R02334, EC 3.2.1.14). Catalysed by chitinase: Chia, 124987304.
- Chitobiose => N-Acetyl-D-glucosamine. Chitobiose + H2O <=> 2 N-Acetyl-D-glucosamine (R00022, EC 3.2.1.52). Catalysed by hexosaminidase: Hexb (124986759), Hexa (124977551).
- alpha-D-Glucose 6-phosphate <=> beta-D-Fructose 6-phosphate (R02740, EC 5.3.1.9). Catalysed by glucose-6-phosphate isomerase: 124994428, Gpi (124966067).
- alpha-D-Glucose 6-phosphate <=> D-Fructose 6-phosphate (R13199, EC 5.3.1.9). Catalysed by glucose-6-phosphate isomerase: 124994428, Gpi.
- GDP-L-fucose <=> GDP-4-dehydro-6-deoxy-D-mannose. GDP-L-fucose + NADP+ <=> GDP-4-dehydro-6-deoxy-D-mannose + NADPH + H+ (R05692, EC 1.1.1.271). Catalysed by GDP-L-fucose synthase: Gfus (124962169).
- D-Fructose => D-Fructose 6-phosphate. ATP + D-Fructose <=> ADP + D-Fructose 6-phosphate (R00760, EC 2.7.1.1). Catalysed by hexokinase: Hk3, Hk1, Hkdc1, Hk2.
- N-Acetyl-D-galactosamine => N-Acetyl-alpha-D-galactosamine 1-phosphate. N-Acetyl-D-galactosamine + ATP <=> N-Acetyl-alpha-D-galactosamine 1-phosphate + ADP (R08967, EC 2.7.1.157). Catalysed by N-acetylgalactosamine kinase: Galk2 (124975956).

Other genes on the map:
- Nans (124964919): sialic acid synthase [K05304; EC 2.5.1.56, 2.5.1.57, 2.5.1.132]
- Nanp (124977333): N-acylneuraminate-9-phosphatase isoform X1 [K01097; EC 3.1.3.29]
- Npl (124962264): N-acetylneuraminate lyase isoform X1 [K01639; EC 4.1.3.3]
- Cmas (124984040): N-acylneuraminate cytidylyltransferase [K21749; EC 2.7.7.43, 2.7.7.92]
- 124988806: cytidine monophosphate-N-acetylneuraminic acid hydroxylase isoform X1 [K08080; EC 1.14.18.2]
- 124958265: NADH-cytochrome b5 reductase 2 isoform X1 [K00326; EC 1.6.2.2]
- 124988837: cytochrome b5 reductase 4 isoform X1 [K00326; EC 1.6.2.2]
- 124961743: NADH-cytochrome b5 reductase 1 [K00326; EC 1.6.2.2]
- 124983337: NADH-cytochrome b5 reductase 3 isoform X1 [K00326; EC 1.6.2.2]
- Cyb5r5 (124983392): NADH-cytochrome b5 reductase-like isoform X1 [K00326; EC 1.6.2.2]
- Gmds (124988826): GDP-mannose 4,6 dehydratase isoform X1 [K01711; EC 4.2.1.47]

Compounds on the reference map, across all species:
UDP-glucose; D-Glucose; UDP-N-acetyl-alpha-D-glucosamine; UDP-alpha-D-galactose; D-Fructose 6-phosphate; D-Fructose; GDP-mannose; D-Glucose 1-phosphate; CMP-N-acetylneuraminate; N-Acetyl-D-glucosamine; D-Mannose; UDP-glucuronate; D-Xylose; UDP-D-xylose; D-Glucuronate; UDP-N-acetyl-D-galactosamine; D-Arabinose; L-Arabinose; alpha-D-Glucose; N-Acetylneuraminate; D-Mannose 6-phosphate; GDP-L-fucose; D-Glucosamine; D-Galacturonate; D-Glucosamine 6-phosphate; N-Acetyl-D-glucosamine 6-phosphate; GDP-glucose; alpha-D-Galactose 1-phosphate; Chitin; ADP-glucose; CDP-glucose; UDP-D-galacturonate; D-Mannose 1-phosphate; N-Acetyl-D-mannosamine; alpha-D-Glucose 6-phosphate; Pectin; Chitosan; UDP-L-arabinose; GDP-D-mannuronate; alpha-D-Galactose; Ferricytochrome b5; Ferrocytochrome b5; L-Fucose; UDP-N-acetylmuramate; N-Acetyl-D-galactosamine; UDP-N-acetyl-D-mannosamine; CDP-4-dehydro-6-deoxy-D-glucose; GDP-4-dehydro-6-deoxy-D-mannose; UDP-apiose; Chitobiose; CDP-abequose; UDP-L-rhamnose; GDP-L-galactose; 1,4-beta-D-Xylan; Arabinan; N-Acetylmuramate; GDP-6-deoxy-D-talose; L-Fucose 1-phosphate; GDP-6-deoxy-D-mannose; N-Glycoloyl-neuraminate; CDP-3,6-dideoxy-D-glucose; CDP-3,6-dideoxy-D-mannose; CMP-N-glycoloylneuraminate; UDP-alpha-D-galactofuranose; beta-L-Arabinose 1-phosphate; 1-Phospho-alpha-D-galacturonate; UDP-4-dehydro-6-deoxy-D-glucose; N-Acetyl-D-mannosamine 6-phosphate; CDP-4-dehydro-3,6-dideoxy-D-glucose; N-Acetyl-alpha-D-glucosamine 1-phosphate; UDP-N-acetyl-2-amino-2-deoxy-D-glucuronate; UDP-2-acetamido-4-dehydro-2,6-dideoxyglucose; UDP-2-acetamido-4-amino-2,4,6-trideoxy-alpha-D-glucose; UDP-N-acetyl-3-(1-carboxyvinyl)-D-glucosamine; D-Glucuronate 1-phosphate; D-Glucosaminide; alpha-D-Glucosamine 1-phosphate; UDP-N-acetyl-D-mannosaminouronate; N-Acetylneuraminate 9-phosphate; D-Galactosamine 6-phosphate; UDP-6-sulfoquinovose; UDP-N-acetyl-D-galactosaminuronic acid; GDP-L-gulose; UDP-L-Ara4N; UDP-L-Ara4FN; UDP-L-Ara4O; Undecaprenyl phosphate alpha-L-Ara4FN; Undecaprenyl phosphate alpha-L-Ara4N; alpha-D-Arabinopyranose 1-phosphate; N-Acetylmuramic acid 6-phosphate; GDP-D-arabinopyranose; CDP-4-dehydro-3,6-dideoxy-D-glucose epimer; CDP-ascarylose; UDP-4-keto-rhamnose; N-Acetyl-alpha-D-galactosamine 1-phosphate; UDP-L-arabinofuranose; UDP-2,3-diacetamido-2,3-dideoxy-alpha-D-glucuronate; UDP-2,3-diacetamido-2,3-dideoxy-alpha-D-mannuronate; 1,6-Anhydro-N-acetyl-beta-muramate; UDP-2-acetamido-2,6-dideoxy-beta-L-arabino-hexos-4-ulose; UDP-4-amino-4,6-dideoxy-N-acetyl-beta-L-altrosamine; UDP-2,4-bis(acetamido)-2,4,6-trideoxy-beta-L-altropyranose; 2,4-Bis(acetamido)-2,4,6-trideoxy-beta-L-altropyranose; Pseudaminic acid; CMP-pseudaminic acid; UDP-N,N'-diacetylbacillosamine; UDP-2-acetamido-3-amino-2,3-dideoxy-alpha-D-glucuronate; UDP-2-acetamido-2-deoxy-alpha-D-ribo-hex-3-uluronate; N,N'-Diacetyllegionaminate; CMP-N,N'-diacetyllegionaminate; 2,4-Diacetamido-2,4,6-trideoxy-D-mannopyranose; GDP-4-amino-4,6-dideoxy-alpha-D-mannose; GDP-4-acetamido-4,6-dideoxy-alpha-D-mannose; 3-Deoxy-D-glycero-D-galacto-non-2-ulopyranosonate; N-Acetylmuramic acid alpha-1-phosphate; 3-Deoxy-D-glycero-D-galacto-non-2-ulopyranosonate 9-phosphate; CMP-3-deoxy-D-glycero-D-galacto-non-2-ulopyranosonate; alpha-D-Galactosamine 1-phosphate

Modules complete in this genome:
- UDP-Glc biosynthesis, Glc => UDP-Glc (M00549)
- UDP-Gal biosynthesis, Gal => UDP-Gal (M00554)
- UDP-GlcNAc biosynthesis, eukaryotes, Fru-6P => UDP-GlcNAc (M00892)
- UDP-GlcNAc biosynthesis, GlcNAc => UDP-GlcNAc (M01003)
- GDP-Man biosynthesis, Man => GDP-Man (M01015)
- GDP-L-Fuc biosynthesis, L-Fuc => GDP-L-Fuc (M01001)
- GDP-Man biosynthesis, Fru-6P => GDP-Man (M01000)

Related pathways:
- Glycolysis / Gluconeogenesis; Pentose and glucuronate interconversions; Fructose and mannose metabolism; Galactose metabolism; Ascorbate and aldarate metabolism; Starch and sucrose metabolism; N-Glycan biosynthesis; Neomycin, kanamycin and gentamicin biosynthesis
